Carnitine biosynthesis in Botrytis porri

Class: Amine and polyamine biosynthesis. Proteins placed by automatic annotation (unreviewed entries).

Member: trimethyllysine dioxygenase (EC 1.14.11.8). Genes: BPOR_0115g00030 (A0A4Z1KXP2)
  N(6),N(6),N(6)-trimethyl-L-lysine + 2-oxoglutarate + O2 = (3S)-3-hydroxy-N(6),N(6),N(6)-trimethyl-L-lysine + succinate + CO2 [RHEA:14181]
